Protein homeostasis > ubiquitin-proteasome system > membrane-associated protein degradation > ER-associated protein degradation (ERAD) > substrate processing > E4 multiubiquitination enzyme (UFD2)
Lupinus albus, MapMan bin assignment (PLAZA 5.0)

Identifier: 19.2.4.2.3.1
Parent bin: Protein homeostasis > ubiquitin-proteasome system > membrane-associated protein degradation > ER-associated protein degradation (ERAD) > substrate processing

Genes assigned to this bin (1):
- Lalb_Chr21g0318471
